Organism: Lonicera japonica
Source: MapMan bin assignment (PLAZA 5.0)

Subunit beta (2):
Lj7A748T60, Lj9A541T95

Subunit gamma (2):
Lj5C198T18, Lj5A198T89

Subunit delta (2):
Lj5C267G4, Lj9C298T10

Subunit zeta (2):
Lj2A310T42, Lj5A41T71

MapMan bin: Vesicle trafficking > Golgi-ER retrograde trafficking > Coat protein I (COPI) coatomer machinery > coat protein complex > cargo adaptor F-subcomplex
Identifier: 22.2.1.1.4
Parent bin: Vesicle trafficking > Golgi-ER retrograde trafficking > Coat protein I (COPI) coatomer machinery > coat protein complex
Child terms with annotated genes: Vesicle trafficking > Golgi-ER retrograde trafficking > Coat protein I (COPI) coatomer machinery > coat protein complex > cargo adaptor F-subcomplex > subunit beta (2); Vesicle trafficking > Golgi-ER retrograde trafficking > Coat protein I (COPI) coatomer machinery > coat protein complex > cargo adaptor F-subcomplex > subunit gamma (2); Vesicle trafficking > Golgi-ER retrograde trafficking > Coat protein I (COPI) coatomer machinery > coat protein complex > cargo adaptor F-subcomplex > subunit delta (2); Vesicle trafficking > Golgi-ER retrograde trafficking > Coat protein I (COPI) coatomer machinery > coat protein complex > cargo adaptor F-subcomplex > subunit zeta (2)
